# Histidine metabolism - Pelosinus sp. UFO1
KEGG pathway puf00340
Organism: Pelosinus sp. UFO1 (Prokaryotes > Bacteria > other Bacillota > Pelosinus)
Projected from a reference pathway through KEGG orthologs, so not all of it need apply to this organism.
Class: Metabolism > Amino acid metabolism

Histidine biosynthesis, PRPP => histidine (module M00026, complete in this genome)
1. 5-Phospho-alpha-D-ribose 1-diphosphate <=> 1-(5-Phospho-D-ribosyl)-ATP. 1-(5-Phospho-D-ribosyl)-ATP + Diphosphate <=> ATP + 5-Phospho-alpha-D-ribose 1-diphosphate (R01071, EC 2.4.2.17). Catalysed by ATP phosphoribosyltransferase: UFO1_1372; ATP phosphoribosyltransferase regulatory subunit: UFO1_1369.
2. 1-(5-Phospho-D-ribosyl)-ATP => Phosphoribosyl-AMP. 1-(5-Phospho-D-ribosyl)-ATP + H2O <=> Phosphoribosyl-AMP + Diphosphate (R04035, EC 3.6.1.31). Catalysed by phosphoribosyl-AMP cyclohydrolase / phosphoribosyl-ATP pyrophosphohydrolase: UFO1_1379.
3. Phosphoribosyl-AMP => 5-(5-Phospho-D-ribosylaminoformimino)-1-(5-phosphoribosyl)-imidazole-4-carboxamide. Phosphoribosyl-AMP + H2O <=> 5-(5-Phospho-D-ribosylaminoformimino)-1-(5-phosphoribosyl)-imidazole-4-carboxamide (R04037, EC 3.5.4.19). Catalysed by phosphoribosyl-AMP cyclohydrolase / phosphoribosyl-ATP pyrophosphohydrolase: UFO1_1379.
4. 5-(5-Phospho-D-ribosylaminoformimino)-1-(5-phosphoribosyl)-imidazole-4-carboxamide <=> N-(5'-Phospho-D-1'-ribulosylformimino)-5-amino-1-(5''-phospho-D-ribosyl)-4-imidazolecarboxamide (R04640, EC 5.3.1.16). Catalysed by phosphoribosylformimino-5-aminoimidazole carboxamide ribotide isomerase: UFO1_1377.
5. N-(5'-Phospho-D-1'-ribulosylformimino)-5-amino-1-(5''-phospho-D-ribosyl)-4-imidazolecarboxamide => D-erythro-1-(Imidazol-4-yl)glycerol 3-phosphate. N-(5'-Phospho-D-1'-ribulosylformimino)-5-amino-1-(5''-phospho-D-ribosyl)-4-imidazolecarboxamide + L-Glutamine <=> D-erythro-1-(Imidazol-4-yl)glycerol 3-phosphate + 1-(5'-Phosphoribosyl)-5-amino-4-imidazolecarboxamide + L-Glutamate (R04558, EC 4.3.2.10). Catalysed by imidazole glycerol-phosphate synthase subunit HisF: UFO1_1378; imidazole glycerol-phosphate synthase subunit HisH: UFO1_1376.
6. D-erythro-1-(Imidazol-4-yl)glycerol 3-phosphate => 3-(Imidazol-4-yl)-2-oxopropyl phosphate. D-erythro-1-(Imidazol-4-yl)glycerol 3-phosphate <=> 3-(Imidazol-4-yl)-2-oxopropyl phosphate + H2O (R03457, EC 4.2.1.19). Catalysed by imidazoleglycerol-phosphate dehydratase: UFO1_1375.
7. 3-(Imidazol-4-yl)-2-oxopropyl phosphate <=> L-Histidinol phosphate. L-Histidinol phosphate + 2-Oxoglutarate <=> 3-(Imidazol-4-yl)-2-oxopropyl phosphate + L-Glutamate (R03243, EC 2.6.1.9). Catalysed by histidinol-phosphate aminotransferase: UFO1_1374.
8. L-Histidinol phosphate => L-Histidinol. L-Histidinol phosphate + H2O <=> L-Histidinol + Orthophosphate (R03013, EC 3.1.3.15). Catalysed by histidinol-phosphatase (PHP family): UFO1_1363.
9. L-Histidinol => L-Histidinal. L-Histidinol + NAD+ <=> L-Histidinal + NADH + H+ (R03012, EC 1.1.1.23). Catalysed by histidinol dehydrogenase: UFO1_1373.
10. L-Histidinal => L-Histidine. L-Histidinal + H2O + NAD+ <=> L-Histidine + NADH + H+ (R01163, EC 1.1.1.23). Catalysed by histidinol dehydrogenase: UFO1_1373.

Histidine degradation, histidine => N-formiminoglutamate => glutamate (module M00045, complete in this genome)
1. L-Histidine => Urocanate. L-Histidine <=> Urocanate + Ammonia (R01168, EC 4.3.1.3). Catalysed by histidine ammonia-lyase: UFO1_4404.
2. Urocanate => 4-Imidazolone-5-propanoate. 4-Imidazolone-5-propanoate <=> Urocanate + H2O (R02914, EC 4.2.1.49). Catalysed by urocanate hydratase: UFO1_4409.
3. 4-Imidazolone-5-propanoate => N-Formimino-L-glutamate. 4-Imidazolone-5-propanoate + H2O <=> N-Formimino-L-glutamate (R02288, EC 3.5.2.7). Catalysed by imidazolonepropionase: UFO1_4408.
4. N-Formimino-L-glutamate => N-Formyl-L-glutamate. Reaction R02286. No gene is listed for this step.
5. N-Formyl-L-glutamate => L-Glutamate. Reaction R00525. No gene is listed for this step.
  Alternative to steps 4-5: N-Formimino-L-glutamate => L-Glutamate. N-Formimino-L-glutamate + H2O <=> L-Glutamate + Formamide (R02285, EC 3.5.3.8). Catalysed by formiminoglutamase: UFO1_4410. Alternatively: 5-Formiminotetrahydrofolate + L-Glutamate <=> Tetrahydrofolate + N-Formimino-L-glutamate (R02287, EC 2.1.2.5). Catalysed by glutamate formiminotransferase / 5-formyltetrahydrofolate cyclo-ligase: UFO1_4407.

Modules complete in this genome
  Histidine biosynthesis, PRPP => histidine (M00026)
  Histidine degradation, histidine => N-formiminoglutamate => glutamate (M00045)
